One subsystem of EMBL GEMs Neptuniibacter caesariensis MED92, a genome-scale metabolic model of Neptuniibacter caesariensis MED92: 6 reactions and 8 genes.
The model file names no subsystems; reactions are grouped by the subsystem or pathway that their identifiers have in BiGG, VMH, KEGG or MetaCyc, so a group may be only a fragment of its pathway.

reaction | equation | compartment | EC | gene rule | PMID
Glutaminase | L-Glutamine + H2O → L-Glutamate + Ammonium | periplasm | 6.3.5.5 | WP_007021743.1 | -
Glutamine synthetase | ATP + L-Glutamate + Ammonium → ADP + L-Glutamine + H+ + Phosphate | cytosol | 6.3.1.2 | WP_007022558.1 or WP_007022983.1 | -
Glutaminase | L-Glutamine + H2O → L-Glutamate + Ammonium | cytosol | 6.3.5.5 | WP_007022901.1 | -
Glutamate dehydrogenase  NAD | L-Glutamate + H2O + NAD+ → 2-Oxoglutarate + H+ + NADH + Ammonium | cytosol | 1.4.1.4 | WP_007020306.1 | -
Glutamate synthase  NADH2 | 2-Oxoglutarate + L-Glutamine + H+ + NADH → 2 L-Glutamate + NAD+ | cytosol | 1.4.1.14 | WP_007020393.1 | -
Glutamate synthase (NADPH) | 2-Oxoglutarate + L-Glutamine + H+ + NADPH → 2 L-Glutamate + NADP+ | cytosol | 1.4.1.13 | WP_007021296.1 and WP_007021297.1 | -

Subsystem: Glutamate metabolism